# MDP0000734535 targets

Organism: Malus domestica
Source: PlantRegMap
Method: promoter scan with the factor's binding motif, no further support

Genes with the motif in their promoter (1233):
MDP0000004749, MDP0000014856, MDP0000024218, MDP0000025650, MDP0000029382, MDP0000069858, MDP0000073518, MDP0000073525, MDP0000118825, MDP0000119148, MDP0000119181, MDP0000119345, MDP0000119598, MDP0000119811, MDP0000119940, MDP0000120243, MDP0000120260, MDP0000120536, MDP0000120966, MDP0000120977, MDP0000121625, MDP0000121764, MDP0000121896, MDP0000121958, MDP0000122015,
MDP0000122641, MDP0000122929, MDP0000123174, MDP0000123941, MDP0000124006, MDP0000124066, MDP0000124243, MDP0000124375, MDP0000124454, MDP0000125016, MDP0000125368, MDP0000125487, MDP0000125777, MDP0000126080, MDP0000126526, MDP0000126680, MDP0000126821, MDP0000127123, MDP0000127602, MDP0000128357, MDP0000128446, MDP0000128456, MDP0000129051, MDP0000129126, MDP0000129309,
MDP0000129394, MDP0000129600, MDP0000129945, MDP0000130158, MDP0000130210, MDP0000130226, MDP0000130389, MDP0000130950, MDP0000130952, MDP0000131022, MDP0000131195, MDP0000131330, MDP0000131371, MDP0000131501, MDP0000131960, MDP0000132167, MDP0000132282, MDP0000132348, MDP0000132373, MDP0000132534, MDP0000132571, MDP0000132623, MDP0000132885, MDP0000133226, MDP0000133765,
MDP0000135067, MDP0000135255, MDP0000135450, MDP0000135640, MDP0000135831, MDP0000135926, MDP0000135982, MDP0000136041, MDP0000136536, MDP0000136611, MDP0000136642, MDP0000136656, MDP0000136916, MDP0000136989, MDP0000137568, MDP0000137678, MDP0000138296, MDP0000138356, MDP0000138527, MDP0000138581, MDP0000138762, MDP0000139270, MDP0000139590, MDP0000139605, MDP0000139684,
MDP0000139820, MDP0000139988, MDP0000140066, MDP0000140309, MDP0000140336, MDP0000140429, MDP0000140854, MDP0000141116, MDP0000141481, MDP0000141881, MDP0000142679, MDP0000142692, MDP0000142861, MDP0000143208, MDP0000143473, MDP0000143488, MDP0000143543, MDP0000143864, MDP0000144116, MDP0000144321, MDP0000144558, MDP0000144730, MDP0000144846, MDP0000144930, MDP0000144978,
MDP0000145180, MDP0000145252, MDP0000145763, MDP0000145765, MDP0000145991, MDP0000146509, MDP0000146734, MDP0000146735, MDP0000146852, MDP0000146863, MDP0000147114, MDP0000147255, MDP0000147310, MDP0000147700, MDP0000148062, MDP0000148354, MDP0000148401, MDP0000148484, MDP0000148778, MDP0000149035, MDP0000149162, MDP0000149195, MDP0000149290, MDP0000149387, MDP0000149843,
MDP0000149858, MDP0000150393, MDP0000150996, MDP0000151267, MDP0000151443, MDP0000151481, MDP0000151526, MDP0000151626, MDP0000151894, MDP0000151962, MDP0000152070, MDP0000152547, MDP0000152564, MDP0000152953, MDP0000153037, MDP0000153285, MDP0000153375, MDP0000153380, MDP0000153383, MDP0000153414, MDP0000153463, MDP0000153464, MDP0000153499, MDP0000153751, MDP0000153961,
MDP0000153973, MDP0000153978, MDP0000154213, MDP0000154753, MDP0000154789, MDP0000154844, MDP0000155184, MDP0000155207, MDP0000155222, MDP0000155272, MDP0000155278, MDP0000155386, MDP0000156297, MDP0000157109, MDP0000157231, MDP0000157525, MDP0000157606, MDP0000157914, MDP0000157918, MDP0000158257, MDP0000158751, MDP0000158812, MDP0000158939, MDP0000159141, MDP0000159270,
MDP0000159599, MDP0000159656, MDP0000159669, MDP0000159933, MDP0000159955, MDP0000160076, MDP0000160117, MDP0000160507, MDP0000160528, MDP0000161216, MDP0000161338, MDP0000161417, MDP0000161688, MDP0000162103, MDP0000162209, MDP0000162476, MDP0000162514, MDP0000162785, MDP0000163098, MDP0000163261, MDP0000163332, MDP0000163480, MDP0000163533, MDP0000163588, MDP0000163709,
MDP0000163756, MDP0000163866, MDP0000164296, MDP0000164422, MDP0000164641, MDP0000164738, MDP0000164872, MDP0000164883, MDP0000164956, MDP0000164957, MDP0000165214, MDP0000165343, MDP0000165448, MDP0000165675, MDP0000165748, MDP0000165821, MDP0000165980, MDP0000166111, MDP0000167212, MDP0000167253, MDP0000167288, MDP0000167309, MDP0000167338, MDP0000167911, MDP0000168026,
MDP0000168305, MDP0000169059, MDP0000169065, MDP0000169098, MDP0000169253, MDP0000169287, MDP0000169685, MDP0000169727, MDP0000170610, MDP0000170757, MDP0000170865, MDP0000171165, MDP0000171197, MDP0000171866, MDP0000171924, MDP0000172933, MDP0000173641, MDP0000173674, MDP0000173906, MDP0000174100, MDP0000174449, MDP0000174532, MDP0000174597, MDP0000174692, MDP0000175196,
MDP0000175264, MDP0000175370, MDP0000175481, MDP0000175692, MDP0000175925, MDP0000176019, MDP0000176548, MDP0000176632, MDP0000176648, MDP0000176749, MDP0000177347, MDP0000177767, MDP0000177988, MDP0000178109, MDP0000178257, MDP0000178263, MDP0000178305, MDP0000178806, MDP0000178821, MDP0000179266, MDP0000179742, MDP0000179831, MDP0000179973, MDP0000180068, MDP0000180227,
MDP0000181135, MDP0000181401, MDP0000181500, MDP0000181570, MDP0000181681, MDP0000181794, MDP0000181883, MDP0000182418, MDP0000182419, MDP0000183290, MDP0000183819, MDP0000184052, MDP0000184480, MDP0000184610, MDP0000184998, MDP0000185211, MDP0000185230, MDP0000185253, MDP0000185293, MDP0000185969, MDP0000186323, MDP0000186381, MDP0000186556, MDP0000186665, MDP0000186702,
MDP0000186795, MDP0000186967, MDP0000187362, MDP0000187381, MDP0000187628, MDP0000187805, MDP0000188173, MDP0000188877, MDP0000188909, MDP0000189244, MDP0000189577, MDP0000189688, MDP0000189838, MDP0000189931, MDP0000190184, MDP0000190279, MDP0000190288, MDP0000190546, MDP0000190965, MDP0000191008, MDP0000191118, MDP0000191148, MDP0000191216, MDP0000191268, MDP0000191798,
MDP0000191851, MDP0000192249, MDP0000192591, MDP0000193278, MDP0000193366, MDP0000193704, MDP0000193975, MDP0000194047, MDP0000194056, MDP0000194146, MDP0000194217, MDP0000194268, MDP0000194305, MDP0000194332, MDP0000194622, MDP0000194889, MDP0000195272, MDP0000195382, MDP0000195595, MDP0000195608, MDP0000195882, MDP0000196003, MDP0000196491, MDP0000196541, MDP0000196884,
MDP0000197330, MDP0000197484, MDP0000197501, MDP0000197593, MDP0000197610, MDP0000197694, MDP0000197744, MDP0000198531, MDP0000198903, MDP0000199052, MDP0000199385, MDP0000199411, MDP0000199487, MDP0000199836, MDP0000199909, MDP0000200105, MDP0000200305, MDP0000200363, MDP0000200709, MDP0000201078, MDP0000201472, MDP0000201630, MDP0000202027, MDP0000202104, MDP0000202143,
MDP0000202196, MDP0000202463, MDP0000202740, MDP0000202792, MDP0000203172, MDP0000203214, MDP0000203763, MDP0000203779, MDP0000203823, MDP0000204079, MDP0000204619, MDP0000205145, MDP0000205322, MDP0000205654, MDP0000206348, MDP0000207522, MDP0000207757, MDP0000207820, MDP0000208044, MDP0000208403, MDP0000208491, MDP0000208843, MDP0000208977, MDP0000209675, MDP0000210110,
MDP0000210155, MDP0000211229, MDP0000211874, MDP0000212039, MDP0000212091, MDP0000212533, MDP0000213169, MDP0000213440, MDP0000213487, MDP0000213521, MDP0000214413, MDP0000215063, MDP0000215327, MDP0000215642, MDP0000215991, MDP0000216030, MDP0000216039, MDP0000216230, MDP0000216481, MDP0000216605, MDP0000216719, MDP0000217124, MDP0000217335, MDP0000217443, MDP0000217837,
MDP0000217854, MDP0000217972, MDP0000218062, MDP0000218122, MDP0000218253, MDP0000218302, MDP0000218793, MDP0000218992, MDP0000219021, MDP0000219146, MDP0000219163, MDP0000219413, MDP0000219549, MDP0000219559, MDP0000219700, MDP0000219877, MDP0000220167, MDP0000220226, MDP0000220301, MDP0000220571, MDP0000221462, MDP0000221699, MDP0000222124, MDP0000222184, MDP0000222437,
MDP0000222474, MDP0000222925, MDP0000223430, MDP0000223630, MDP0000224093, MDP0000224106, MDP0000224162, MDP0000224376, MDP0000224377, MDP0000225183, MDP0000225540, MDP0000227061, MDP0000227096, MDP0000227694, MDP0000227972, MDP0000228032, MDP0000228218, MDP0000228441, MDP0000228872, MDP0000229140, MDP0000229381, MDP0000229414, MDP0000229518, MDP0000229725, MDP0000229861,
MDP0000230326, MDP0000230641, MDP0000230767, MDP0000230799, MDP0000231284, MDP0000231417, MDP0000231505, MDP0000231808, MDP0000231873, MDP0000231994, MDP0000232165, MDP0000232309, MDP0000232390, MDP0000232410, MDP0000232941, MDP0000233355, MDP0000233431, MDP0000233650, MDP0000233737, MDP0000233952, MDP0000234166, MDP0000234557, MDP0000234765, MDP0000234809, MDP0000234896,
MDP0000235333, MDP0000235784, MDP0000235788, MDP0000235957, MDP0000236521, MDP0000236867, MDP0000237828, MDP0000238087, MDP0000238266, MDP0000238367, MDP0000238431, MDP0000238442, MDP0000238469, MDP0000238674, MDP0000238702, MDP0000238910, MDP0000239290, MDP0000240477, MDP0000240723, MDP0000241199, MDP0000241486, MDP0000241561, MDP0000241622, MDP0000242064, MDP0000242423,
MDP0000242876, MDP0000243004, MDP0000243005, MDP0000243304, MDP0000243725, MDP0000243934, MDP0000244000, MDP0000244285, MDP0000244304, MDP0000244366, MDP0000244450, MDP0000245209, MDP0000245506, MDP0000245551, MDP0000245568, MDP0000246448, MDP0000246528, MDP0000246534, MDP0000246934, MDP0000247371, MDP0000248100, MDP0000248109, MDP0000248312, MDP0000248409, MDP0000248838,
MDP0000249098, MDP0000249386, MDP0000249400, MDP0000249462, MDP0000249524, MDP0000249581, MDP0000249765, MDP0000250672, MDP0000250722, MDP0000250954, MDP0000251018, MDP0000251173, MDP0000251174, MDP0000251215, MDP0000251291, MDP0000251524, MDP0000251701, MDP0000251991, MDP0000252045, MDP0000252619, MDP0000252919, MDP0000253150, MDP0000253221, MDP0000253269, MDP0000253547,
MDP0000253640, MDP0000253721, MDP0000253764, MDP0000254119, MDP0000254174, MDP0000254218, MDP0000254345, MDP0000255099, MDP0000255157, MDP0000255213, MDP0000255237, MDP0000255843, MDP0000255931, MDP0000256086, MDP0000256463, MDP0000256768, MDP0000256841, MDP0000256847, MDP0000257509, MDP0000257583, MDP0000258262, MDP0000258747, MDP0000258829, MDP0000259734, MDP0000260116,
MDP0000261253, MDP0000261711, MDP0000262032, MDP0000262073, MDP0000262534, MDP0000262734, MDP0000263016, MDP0000263020, MDP0000263021, MDP0000263165, MDP0000263333, MDP0000263431, MDP0000263750, MDP0000263981, MDP0000264232, MDP0000264429, MDP0000264521, MDP0000265041, MDP0000265065, MDP0000265081, MDP0000265094, MDP0000265164, MDP0000265187, MDP0000265560, MDP0000265609,
MDP0000265755, MDP0000265846, MDP0000266087, MDP0000266102, MDP0000266237, MDP0000266286, MDP0000267235, MDP0000267618, MDP0000267662, MDP0000267759, MDP0000267837, MDP0000268541, MDP0000268543, MDP0000268567, MDP0000268652, MDP0000268676, MDP0000269031, MDP0000269334, MDP0000269413, MDP0000269414, MDP0000269614, MDP0000269701, MDP0000269872, MDP0000269985, MDP0000270106,
MDP0000270398, MDP0000270723, MDP0000270898, MDP0000271579, MDP0000271659, MDP0000271720, MDP0000272050, MDP0000272085, MDP0000272544, MDP0000272783, MDP0000273597, MDP0000273683, MDP0000273999, MDP0000274059, MDP0000274565, MDP0000274608, MDP0000274695, MDP0000274883, MDP0000275084, MDP0000275123, MDP0000275415, MDP0000275713, MDP0000275771, MDP0000275792, MDP0000276133,
MDP0000276314, MDP0000276753, MDP0000276798, MDP0000277458, MDP0000277811, MDP0000277945, MDP0000279057, MDP0000279089, MDP0000279102, MDP0000279170, MDP0000279489, MDP0000280351, MDP0000280673, MDP0000281296, MDP0000281888, MDP0000282166, MDP0000282387, MDP0000282472, MDP0000282827, MDP0000283081, MDP0000283097, MDP0000283225, MDP0000284264, MDP0000284531, MDP0000284677,
MDP0000284812, MDP0000285083, MDP0000285709, MDP0000286271, MDP0000286439, MDP0000286448, MDP0000286762, MDP0000287176, MDP0000287865, MDP0000288021, MDP0000288100, MDP0000288192, MDP0000288447, MDP0000288684, MDP0000288752, MDP0000289093, MDP0000289110, MDP0000289351, MDP0000289705, MDP0000289755, MDP0000289965, MDP0000291335, MDP0000291616, MDP0000292152, MDP0000292845,
MDP0000293040, MDP0000293130, MDP0000293245, MDP0000293264, MDP0000293350, MDP0000293368, MDP0000293946, MDP0000293980, MDP0000294088, MDP0000294788, MDP0000295241, MDP0000295277, MDP0000295441, MDP0000295593, MDP0000295748, MDP0000295927, MDP0000296343, MDP0000296352, MDP0000296712, MDP0000296737, MDP0000296830, MDP0000297044, MDP0000297093, MDP0000297288, MDP0000297511,
MDP0000297567, MDP0000297641, MDP0000297702, MDP0000297753, MDP0000298212, MDP0000298990, MDP0000299025, MDP0000299555, MDP0000299806, MDP0000300046, MDP0000300171, MDP0000300274, MDP0000300423, MDP0000301320, MDP0000301407, MDP0000301557, MDP0000301787, MDP0000301925, MDP0000302461, MDP0000302533, MDP0000302555, MDP0000303408, MDP0000303417, MDP0000303529, MDP0000303597,
MDP0000303819, MDP0000304472, MDP0000304881, MDP0000304904, MDP0000304956, MDP0000305463, MDP0000305677, MDP0000305843, MDP0000305994, MDP0000306332, MDP0000306488, MDP0000306572, MDP0000306688, MDP0000306769, MDP0000307178, MDP0000307540, MDP0000307566, MDP0000307736, MDP0000307882, MDP0000308034, MDP0000308310, MDP0000308517, MDP0000308625, MDP0000308670, MDP0000308676,
MDP0000309059, MDP0000309101, MDP0000309186, MDP0000309239, MDP0000309533, MDP0000309668, MDP0000310012, MDP0000310019, MDP0000310981, MDP0000311072, MDP0000311115, MDP0000311793, MDP0000311856, MDP0000312105, MDP0000312220, MDP0000312417, MDP0000313170, MDP0000313171, MDP0000313327, MDP0000313450, MDP0000313594, MDP0000313787, MDP0000313865, MDP0000314160, MDP0000315100,
MDP0000315398, MDP0000315900, MDP0000316207, MDP0000316267, MDP0000316587, MDP0000316843, MDP0000316959, MDP0000317475, MDP0000317823, MDP0000318101, MDP0000318284, MDP0000318530, MDP0000318535, MDP0000318858, MDP0000318884, MDP0000318968, MDP0000319776, MDP0000319933, MDP0000320075, MDP0000320110, MDP0000320198, MDP0000320212, MDP0000320783, MDP0000320823, MDP0000321215,
MDP0000321223, MDP0000321476, MDP0000321577, MDP0000321704, MDP0000321783, MDP0000321918, MDP0000321974, MDP0000322021, MDP0000322264, MDP0000322487, MDP0000322511, MDP0000322880, MDP0000323330, MDP0000327855, MDP0000328533, MDP0000329643, MDP0000333093, MDP0000333204, MDP0000334945, MDP0000334947, MDP0000335055, MDP0000335059, MDP0000335450, MDP0000336576, MDP0000337239,
MDP0000337774, MDP0000339212, MDP0000339435, MDP0000341601, MDP0000341784, MDP0000343081, MDP0000343818, MDP0000344026, MDP0000345322, MDP0000346931, MDP0000347048, MDP0000347289, MDP0000348040, MDP0000348749, MDP0000350622, MDP0000351627, MDP0000351765, MDP0000351818, MDP0000353465, MDP0000355447, MDP0000356427, MDP0000356970, MDP0000357883, MDP0000357893, MDP0000358311,
MDP0000358370, MDP0000358373, MDP0000358478, MDP0000358723, MDP0000359621, MDP0000363804, MDP0000365274, MDP0000365472, MDP0000368279, MDP0000372896, MDP0000378591, MDP0000385305, MDP0000387626, MDP0000388226, MDP0000395397, MDP0000396687, MDP0000397284, MDP0000398093, MDP0000398785, MDP0000399667, MDP0000402184, MDP0000402356, MDP0000407999, MDP0000408851, MDP0000409894,
MDP0000413406, MDP0000413609, MDP0000414452, MDP0000417633, MDP0000419442, MDP0000420612, MDP0000420675, MDP0000422586, MDP0000423329, MDP0000424752, MDP0000426673, MDP0000427750, MDP0000428660, MDP0000431925, MDP0000432128, MDP0000439958, MDP0000441109, MDP0000441144, MDP0000442206, MDP0000444411, MDP0000446777, MDP0000448755, MDP0000449518, MDP0000449519, MDP0000449737,
MDP0000450898, MDP0000451981, MDP0000453188, MDP0000453383, MDP0000457027, MDP0000457988, MDP0000461062, MDP0000462801, MDP0000463489, MDP0000469256, MDP0000469533, MDP0000469836, MDP0000471879, MDP0000478245, MDP0000480567, MDP0000484742, MDP0000484847, MDP0000493374, MDP0000496604, MDP0000497335, MDP0000498820, MDP0000500395, MDP0000502100, MDP0000502306, MDP0000504439,
MDP0000505483, MDP0000506577, MDP0000507273, MDP0000508809, MDP0000513431, MDP0000515493, MDP0000518032, MDP0000518155, MDP0000527966, MDP0000530865, MDP0000532243, MDP0000533069, MDP0000536144, MDP0000538003, MDP0000541235, MDP0000541406, MDP0000547069, MDP0000547171, MDP0000547836, MDP0000549780, MDP0000551179, MDP0000556230, MDP0000562257, MDP0000564079, MDP0000565847,
MDP0000566066, MDP0000568913, MDP0000572864, MDP0000578491, MDP0000581406, MDP0000581549, MDP0000581631, MDP0000581822, MDP0000584547, MDP0000586478, MDP0000590966, MDP0000591318, MDP0000593593, MDP0000594660, MDP0000595109, MDP0000595447, MDP0000595696, MDP0000598126, MDP0000607392, MDP0000614282, MDP0000615669, MDP0000617758, MDP0000623632, MDP0000627216, MDP0000627768,
MDP0000628580, MDP0000631555, MDP0000632625, MDP0000635564, MDP0000642364, MDP0000644109, MDP0000645241, MDP0000646673, MDP0000646871, MDP0000647930, MDP0000648845, MDP0000651634, MDP0000654274, MDP0000656844, MDP0000656903, MDP0000657053, MDP0000658191, MDP0000658202, MDP0000658711, MDP0000658830, MDP0000661255, MDP0000662999, MDP0000663723, MDP0000664556, MDP0000668448,
MDP0000668523, MDP0000670225, MDP0000671704, MDP0000672814, MDP0000674735, MDP0000675366, MDP0000677637, MDP0000679735, MDP0000680997, MDP0000682799, MDP0000682903, MDP0000684988, MDP0000688388, MDP0000690300, MDP0000691828, MDP0000697378, MDP0000698578, MDP0000700018, MDP0000704359, MDP0000704996, MDP0000707539, MDP0000709485, MDP0000709706, MDP0000710481, MDP0000710804,
MDP0000715815, MDP0000716032, MDP0000716430, MDP0000716521, MDP0000717192, MDP0000719271, MDP0000720065, MDP0000722373, MDP0000723914, MDP0000729468, MDP0000729657, MDP0000730900, MDP0000734325, MDP0000734535, MDP0000741109, MDP0000742981, MDP0000743449, MDP0000745681, MDP0000746299, MDP0000747845, MDP0000750408, MDP0000751985, MDP0000752263, MDP0000752328, MDP0000757569,
MDP0000757736, MDP0000758825, MDP0000759010, MDP0000759336, MDP0000759996, MDP0000760156, MDP0000767216, MDP0000769493, MDP0000770205, MDP0000777832, MDP0000781314, MDP0000781712, MDP0000783325, MDP0000784121, MDP0000785544, MDP0000785636, MDP0000786101, MDP0000786311, MDP0000788155, MDP0000791092, MDP0000793166, MDP0000793361, MDP0000795160, MDP0000798289, MDP0000799054,
MDP0000801349, MDP0000806502, MDP0000808334, MDP0000808773, MDP0000811202, MDP0000812974, MDP0000816265, MDP0000816846, MDP0000817244, MDP0000819899, MDP0000821909, MDP0000822018, MDP0000825070, MDP0000829665, MDP0000832931, MDP0000833083, MDP0000833178, MDP0000833444, MDP0000838506, MDP0000838643, MDP0000839889, MDP0000845591, MDP0000846034, MDP0000847956, MDP0000850943,
MDP0000850995, MDP0000851867, MDP0000852699, MDP0000853165, MDP0000861630, MDP0000863012, MDP0000866082, MDP0000866584, MDP0000867730, MDP0000867863, MDP0000868045, MDP0000871625, MDP0000871825, MDP0000872714, MDP0000874064, MDP0000874828, MDP0000878409, MDP0000879975, MDP0000885236, MDP0000887330, MDP0000888400, MDP0000889625, MDP0000892891, MDP0000898018, MDP0000899075,
MDP0000900326, MDP0000900908, MDP0000903256, MDP0000903665, MDP0000906307, MDP0000907782, MDP0000908053, MDP0000908812, MDP0000910836, MDP0000916433, MDP0000917312, MDP0000917318, MDP0000922552, MDP0000922576, MDP0000922840, MDP0000924863, MDP0000927247, MDP0000928225, MDP0000929829, MDP0000934840, MDP0000935120, MDP0000937252, MDP0000937662, MDP0000939537, MDP0000940524,
MDP0000940618, MDP0000942125, MDP0000942265, MDP0000944409, MDP0000947262, MDP0000948404, MDP0000948733, MDP0000951395
